Gut microbiome atlas model msp_1867: Reactions with no subsystem (part 1 of 2)
Organism: unclassified Anaeroplasmataceae (metagenomic species pangenome msp_1867)
374 reactions.

1. CoA:NAD+ oxidoreductase (rxn00067), EC 1.8.1.14
   NADH + H+ + CoA-disulfide -> NAD + 2 CoA  (cytosol)

2. Triphosphate phosphohydrolase (rxn00106), EC 3.6.1.25, 3.6.1.1
   Phosphate + PPi -> H2O + Triphosphate  (cytosol)

3. adenylate kinase (Inorganic triphosphate) (rxn10052), EC 2.7.4.3
   AMP + H+ + Triphosphate <-> ADP + PPi  (cytosol)

4. Adenosine 3',5'-bisphosphate 3'(2')-phosphohydrolase (rxn00137), EC 3.1.3.7
   H2O + Adenosine 3-5-bisphosphate -> Phosphate + AMP + H+  (cytosol)

5. ATP:D-fructose 6-phosphotransferase (rxn00547), EC 2.7.1.1, 2.7.1.4
   ATP + D-Fructose -> ADP + D-fructose-6-phosphate  (cytosol)

6. Pyrophosphate:D-fructose-6-phosphate 1-phosphotransferase (rxn00551), EC 2.7.1.90
   PPi + D-fructose-6-phosphate -> Phosphate + H+ + D-fructose-1,6-bisphosphate  (cytosol)

7. CTP:D-fructose-6-phosphate 1-phosphotransferase (rxn00554), EC 2.7.1.11
   CTP + D-fructose-6-phosphate -> CDP + D-fructose-1,6-bisphosphate  (cytosol)

8. CTP:pyruvate O2-phosphotransferase (rxn00411), EC 2.7.1.40
   Phosphoenolpyruvate + CDP -> Pyruvate + CTP  (cytosol)

9. Cystathionine L-homocysteine-lyase (deaminating) (rxn00950), EC 4.4.1.8
   H2O + Cystathionine <-> NH3 + Pyruvate + Homocysteine  (cytosol)

10. rxn05938, EC 1.2.7.1
   CoA + Pyruvate + Oxidizedferredoxin -> CO2 + Acetyl-CoA + H+ + Reducedferredoxin  (cytosol)

11. Acetyl-CoA:maltose O-acetyltransferase (rxn01133), EC 2.3.1.79
   Acetyl-CoA + Maltose -> CoA + Acetyl-maltose  (cytosol)

12. D-glucose O-acetyltransferase (rxn08607), EC 2.3.1.79
   Acetyl-CoA + D-Glucose -> CoA + 6-Acetyl-D-glucose  (cytosol)

13. Enoyl-CoA hydratase/aldolase (rxn12676)
   H2O + 4-Coumaroyl-CoA <-> Acetyl-CoA + p-Hydroxybenzaldehyde  (cytosol)

14. 4-hydroxybenzoyl-CoA formation (rxn13207)
   H2O + NAD + CoA + 4-Coumaroyl-CoA <-> NADH + Acetyl-CoA + H+ + 4-hydroxybenoyl-CoA  (cytosol)

15. Biomass_Bacteria
   54.613 H2O + 59.98 ATP + 0.001787 NAD + 4.5e-05 NADH + 0.000335 NADPH + 0.000112 NADP + 0.000168 CoA + 0.01128 NH3 + 0.000223 FAD + 0.000223 Pyridoxal phosphate + 0.000223 S-Adenosyl-L-methionine + 0.000279 Acetyl-CoA + 0.2557 L-Glutamate + 0.000223 Heme + 0.003008 Mn2+ + 0.5953 Glycine + 0.003008 Zn2+ + 0.4991 L-Alanine + 0.2091 GTP + 0.3334 L-Lysine + 0.2342 L-Aspartate + 0.000223 GSH + 0.00376 Sulfate + 0.2874 L-Arginine + 0.1298 CTP + 0.2557 L-Glutamine + 0.2097 L-Serine + 0.000223 TPP + 0.003008 Cu2+ + 0.1493 L-Methionine + 0.1401 UTP + 0.004512 Ca2+ + 0.05523 L-Tryptophan + 0.18 L-Phenylalanine + 0.134 L-Tyrosine + 3.1e-05 Malonyl-CoA + 9.8e-05 Succinyl-CoA + 0.08899 L-Cysteine + 0.000223 Tetrahydrofolate + 0.004512 Cl- + 0.4378 L-Leucine + 0.02481 dATP + 0.03327 Putrescine + 0.0921 L-Histidine + 0.000223 5-10-Methylenetetrahydrofolate + 0.2148 L-Proline + 0.2342 L-Asparagine + 0.003008 Co2+ + 0.4119 L-Valine + 0.2465 L-Threonine + 0.000223 10-Formyltetrahydrofolate + 0.000223 Chorismate + 0.000223 Riboflavin + 0.02561 dGTP + 0.007519 Mg + 0.006744 Spermidine + 0.2823 L-Isoleucine + 0.000223 5-Methyltetrahydrofolate + 0.02561 dCTP + 0.02481 TTP + 0.000223 Siroheme + 5.5e-05 Bactoprenyl diphosphate + 0.006767 Fe2+ + 0.006767 fe3 + 0.001345 two linked disacharide tripeptide murein units (uncrosslinked, middle of chain) + 0.000605 two disacharide linked murein units, tripeptide crosslinked tetrapeptide (A2pm->D-ala) (middle of chain) + 0.005381 two linked disacharide tetrapeptide murein units (uncrosslinked, middle of chain) + 0.005448 two disacharide linked murein units, tetrapeptide corsslinked tetrapeptide (A2pm->D-ala) (middle of chain) + 0.000673 three disacharide linked murein units (tetrapeptide crosslinked tetrapeptide (A2pm->D-ala) & tetrapeptide corsslinked tetrapeptide (A2pm->D-ala)) (middle of chain) -> 59.81 ADP + 58.8062 Phosphate + 0.7498 PPi + 59.81 H+ + Biomass  (cytosol)

16. 4-hydroxybenzoate formation (rxn13208)
   H2O + 4-hydroxybenoyl-CoA <-> CoA + H+ + 4-Hydroxybenzoate  (cytosol)

17. 4-hydroxy-benzyl-alcohol dehydrogenase (rxn12239)
   NAD + 4-Hydroxy-benzylalcohol <-> NADH + H+ + p-Hydroxybenzaldehyde  (cytosol)

18. Ferredoxin:NADP+ oxidoreductase (rxn05937), EC 1.18.1.2
   NADP + H+ + Reducedferredoxin <-> NADPH + Oxidizedferredoxin  (cytosol)

19. Reduced ferredoxin:H+ oxidoreductase (rxn05759), EC 1.12.7.2
   2 Oxidizedferredoxin + H2 -> 2 H+ + 2 Reducedferredoxin  (cytosol)

20. 2-oxobutanoate:ferredoxin 2-oxidoreductase (CoA-propionylating) (rxn05940), EC 1.2.7.1, 1.2.7.2
   CoA + 2-Oxobutyrate + Oxidizedferredoxin <-> CO2 + H+ + Propionyl-CoA + Reducedferredoxin  (cytosol)

21. Phosphoenolpyruvate:protein-L-histidine N-pros-phosphotransferase (rxn06200), EC 2.7.3.9
   Pyruvate + H+ + Protein N-pros-phosphohistidine -> Phosphoenolpyruvate + Protein histidine  (cytosol)

22. UTP:pyruvate O2-phosphotransferase (rxn00460), EC 2.7.1.40
   UDP + Phosphoenolpyruvate -> Pyruvate + UTP  (cytosol)

23. PDH2 (rxn10951), EC 1.2.7.1
   CoA + Pyruvate + FMN + H+ -> CO2 + Acetyl-CoA + FMNH2  (cytosol)

24. TMDSf (rxn11007), EC 2.1.1.45
   5-10-Methylenetetrahydrofolate + dUMP + FMNH2 <-> FMN + Tetrahydrofolate + dTMP  (cytosol)

25. Hypothetical enzyme (rxn13147)
   H2O + Pyruvate + Glyceraldehyde3-phosphate -> Phosphate + CO2 + 1-Deoxy-D-xylulose  (cytosol)

26. thiazole synthesis from xylulose (rxn10816)
   L-Tyrosine + L-Cysteine + 1-Deoxy-D-xylulose -> H2O + CO2 + NH3 + Pyruvate + 2 H+ + 4-Methyl-5--2-hydroxyethyl-thiazole + 4-Hydroxy-benzylalcohol  (cytosol)

27. rxn90004, EC 2.7.1.40
   Pyruvate + dCTP <-> Phosphoenolpyruvate + dCDP  (cytosol)

28. ITP:pyruvate O2-phosphotransferase (rxn00517), EC 2.7.1.40
   Phosphoenolpyruvate + IDP -> Pyruvate + ITP  (cytosol)

29. rxn90005, EC 2.7.1.40
   Pyruvate + TTP <-> Phosphoenolpyruvate + dTDP  (cytosol)

30. ITP:D-fructose-6-phosphate 1-phosphotransferase (rxn00557), EC 2.7.1.11
   ITP + D-fructose-6-phosphate -> IDP + D-fructose-1,6-bisphosphate  (cytosol)

31. adentylate kinase (ITP) (rxn08067), EC 2.7.4.3
   AMP + ITP <-> ADP + IDP  (cytosol)

32. ITP:Sedoheptulose 7-phosphate 1-phosphotransferase (rxn01348), EC 2.7.1.11
   ITP + Sedoheptulose7-phosphate -> IDP + Sedoheptulose 1,7-bisphosphate  (cytosol)

33. UTP:D-fructose-6-phosphate 1-phosphotransferase (rxn00556), EC 2.7.1.11
   UTP + D-fructose-6-phosphate -> UDP + D-fructose-1,6-bisphosphate  (cytosol)

34. UTP:Sedoheptulose 7-phosphate 1-phosphotransferase (rxn01347), EC 2.7.1.11
   UTP + Sedoheptulose7-phosphate -> UDP + Sedoheptulose 1,7-bisphosphate  (cytosol)

35. UDP-N-acetylglucosamine diphosphorylase (rxn09486), EC 2.7.7.23
   UTP + N-Acetyl-D-glucosamine1-phosphate <-> PPi + UDP-N-acetyl-D-galactosamine  (cytosol)

36. UDP-N-acetyl-D-galactosamine pyrophosphohydrolase (periplasm) (rxn09340), EC 3.6.1.45
   H2O + UDP-N-acetyl-D-galactosamine -> UMP + N-Acetyl-D-galactosamine 1-phosphate  (cytosol)

37. mevalonate kinase (utp) (rxn09614), EC 2.7.1.36
   UTP + Mevalonic acid -> UDP + 5-phosphomevalonate  (cytosol)

38. CTP:Sedoheptulose 7-phosphate 1-phosphotransferase (rxn01346), EC 2.7.1.11
   CTP + Sedoheptulose7-phosphate -> CDP + Sedoheptulose 1,7-bisphosphate  (cytosol)

39. CDP-diacylglycerol synthetase (n-C12:0) (rxn08306), EC 2.7.7.41
   CTP + 1,2-didodecanoyl-sn-glycerol 3-phosphate <-> PPi + CDP-1,2-didodecanoylglycerol  (cytosol)

40. Phosphatidylglycerol synthase (n-C12:0) (rxn09108), EC 2.7.8.5
   Glycerol-3-phosphate + CDP-1,2-didodecanoylglycerol <-> CMP + Phosphatidylglycerophosphate didodecanoyl  (cytosol)

41. CDP-diacylglycerol synthetase (n-C14:0) (rxn08307), EC 2.7.7.41
   CTP + 1,2-ditetradecanoyl-sn-glycerol 3-phosphate <-> PPi + CDP-1,2-ditetradecanoylglycerol  (cytosol)

42. Phosphatidylglycerol synthase (n-C14:0) (rxn09109), EC 2.7.8.5
   Glycerol-3-phosphate + CDP-1,2-ditetradecanoylglycerol <-> CMP + Phosphatidylglycerophosphate ditetradecanoyl  (cytosol)

43. CDP-diacylglycerol synthetase (n-C14:1) (rxn08308), EC 2.7.7.41
   CTP + 1,2-ditetradec-7-enoyl-sn-glycerol 3-phosphate <-> PPi + CDP-1,2-ditetradec-7-enoylglycerol  (cytosol)

44. Phosphatidylglycerol synthase (n-C14:1) (rxn09110), EC 2.7.8.5
   Glycerol-3-phosphate + CDP-1,2-ditetradec-7-enoylglycerol <-> CMP + Phosphatidylglycerophosphate ditetradec-7-enoyl  (cytosol)

45. CDP-diacylglycerol synthetase (n-C16:0) (rxn08309), EC 2.7.7.41
   CTP + 1,2-dihexadecanoyl-sn-glycerol 3-phosphate <-> PPi + CDP-1,2-dihexadecanoylglycerol  (cytosol)

46. Phosphatidylglycerol synthase (n-C16:0) (rxn09111), EC 2.7.8.5
   Glycerol-3-phosphate + CDP-1,2-dihexadecanoylglycerol -> CMP + Phosphatidylglycerophosphate dihexadecanoyl  (cytosol)

47. CDP-diacylglycerol synthetase (n-C16:1) (rxn08310), EC 2.7.7.41
   CTP + 1,2-dihexadec-9-enoyl-sn-glycerol 3-phosphate <-> PPi + CDP-1,2-dihexadec-9-enoylglycerol  (cytosol)

48. Phosphatidylglycerol synthase (n-C16:1) (rxn09112), EC 2.7.8.5
   Glycerol-3-phosphate + CDP-1,2-dihexadec-9-enoylglycerol <-> CMP + Phosphatidylglycerophosphate dihexadec-9-enoyl  (cytosol)

49. CDP-diacylglycerol synthetase (n-C18:0) (rxn08311), EC 2.7.7.41
   CTP + 1,2-dioctadecanoyl-sn-glycerol 3-phosphate <-> PPi + CDP-1,2-dioctadecanoylglycerol  (cytosol)

50. Phosphatidylglycerol synthase (n-C18:0) (rxn09113), EC 2.7.8.5
   Glycerol-3-phosphate + CDP-1,2-dioctadecanoylglycerol <-> CMP + Phosphatidylglycerophosphate dioctadecanoyl  (cytosol)

51. CDP-diacylglycerol synthetase (n-C18:1) (rxn08312), EC 2.7.7.41
   CTP + 1,2-dioctadec-11-enoyl-sn-glycerol 3-phosphate <-> PPi + CDP-1,2-dioctadec-11-enoylglycerol  (cytosol)

52. Phosphatidylglycerol synthase (n-C18:1) (rxn09114), EC 2.7.8.5
   Glycerol-3-phosphate + CDP-1,2-dioctadec-11-enoylglycerol <-> CMP + Phosphatidylglycerophosphate dioctadec-11-enoyl  (cytosol)

53. ribonucleoside-triphosphate reductase (CTP) (flavodoxin) (rxn09237)
   CTP + flavodoxin (reduced) <-> H2O + dCTP + flavodoxin (oxidized)  (cytosol)

54. flavodoxin reductase (NADPH) (rxn08519), EC 1.18.1.2
   NADPH + H+ + flavodoxin (oxidized) <-> NADP + flavodoxin (reduced)  (cytosol)

55. ribonucleoside-triphosphate reductase (ATP) (flavodoxin) (rxn09235)
   ATP + flavodoxin (reduced) <-> H2O + dATP + flavodoxin (oxidized)  (cytosol)

56. rxn90003, EC 2.7.2.3
   H+ + dATP + 3-Phosphoglycerate <-> dADP + 1,3-Bisphospho-D-glycerate  (cytosol)

57. rxn90002, EC 2.7.2.3
   H+ + 3-Phosphoglycerate + dGTP <-> 1,3-Bisphospho-D-glycerate + dGDP  (cytosol)

58. phosphopantothenate-cysteine ligase (rxn10003), EC 6.3.2.5
   CTP + L-Cysteine + 4-phosphopantothenate -> Phosphate + H+ + CDP + (R)-4'-Phosphopantothenoyl-L-cysteine  (cytosol)

59. isoheptadecanoyl-phosphatidate cytidylyltransferase (rxn10220), EC 2.7.7.41
   CTP + 1,2-diisoheptadecanoyl-sn-glycerol 3-phosphate <-> PPi + CDP-1,2-diisoheptadecanoylglycerol  (cytosol)

60. isoheptadecanoyl-CDPdiacylglycerol:sn-glycerol-3-phosphate 3-phosphatidyltransferase (rxn10259), EC 2.7.8.5
   Glycerol-3-phosphate + CDP-1,2-diisoheptadecanoylglycerol -> CMP + Diisoheptadecanoylphosphatidylglycerophosphate  (cytosol)

61. anteisoheptadecanoyl-phosphatidate cytidylyltransferase (rxn10221), EC 2.7.7.41
   CTP + 1,2-dianteisoheptadecanoyl-sn-glycerol 3-phosphate <-> PPi + CDP-1,2-dianteisoheptadecanoylglycerol  (cytosol)

62. anteisoheptadecanoyl-CDPdiacylglycerol:sn-glycerol-3-phosphate 3-phosphatidyltransferase (rxn10260), EC 2.7.8.5
   Glycerol-3-phosphate + CDP-1,2-dianteisoheptadecanoylglycerol -> CMP + Dianteisoheptadecanoylphosphatidylglycerophosphate  (cytosol)

63. isotetradecanoyl-phosphatidate cytidylyltransferase (rxn10222), EC 2.7.7.41
   CTP + 1,2-diisotetradecanoyl-sn-glycerol 3-phosphate <-> PPi + CDP-1,2-diisotetradecanoylglycerol  (cytosol)

64. isotetradecanoyl-CDPdiacylglycerol:sn-glycerol-3-phosphate 3-phosphatidyltransferase (rxn10261), EC 2.7.8.5
   Glycerol-3-phosphate + CDP-1,2-diisotetradecanoylglycerol -> CMP + Diisotetradecanoylphosphatidylglycerophosphate  (cytosol)

65. isopentadecanoyl-phosphatidate cytidylyltransferase (rxn10223), EC 2.7.7.41
   CTP + 1,2-diisopentadecanoyl-sn-glycerol 3-phosphate <-> PPi + CDP-1,2-diisopentadecanoylglycerol  (cytosol)

66. isopentadecanoyl-CDPdiacylglycerol:sn-glycerol-3-phosphate 3-phosphatidyltransferase (rxn10262), EC 2.7.8.5
   Glycerol-3-phosphate + CDP-1,2-diisopentadecanoylglycerol -> CMP + Diisopentadecanoylphosphatidylglycerophosphate  (cytosol)

67. anteisopentadecanoyl-phosphatidate cytidylyltransferase (rxn10224), EC 2.7.7.41
   CTP + 1,2-dianteisopentadecanoyl-sn-glycerol 3-phosphate <-> PPi + CDP-1,2-dianteisopentadecanoylglycerol  (cytosol)

68. anteisopentadecanoyl-CDPdiacylglycerol:sn-glycerol-3-phosphate 3-phosphatidyltransferase (rxn10263), EC 2.7.8.5
   Glycerol-3-phosphate + CDP-1,2-dianteisopentadecanoylglycerol -> CMP + Dianteisopentadecanoylphosphatidylglycerophosphate  (cytosol)

69. isohexadecanoyl-phosphatidate cytidylyltransferase (rxn10225), EC 2.7.7.41
   CTP + 1,2-diisohexadecanoyl-sn-glycerol 3-phosphate <-> PPi + CDP-1,2-diisohexadecanoylglycerol  (cytosol)

70. isohexadecanoyl-CDPdiacylglycerol:sn-glycerol-3-phosphate 3-phosphatidyltransferase (rxn10264), EC 2.7.8.5
   Glycerol-3-phosphate + CDP-1,2-diisohexadecanoylglycerol -> CMP + Diisohexadecanoylphosphatidylglycerophosphate  (cytosol)

71. D-Glucose-6-phosphate ketol-isomerase (rxn00558), EC 5.3.1.9
   D-glucose-6-phosphate <-> D-fructose-6-phosphate  (cytosol)

72. D-Mannose-6-phosphate ketol-isomerase (rxn00559), EC 5.3.1.8
   D-mannose-6-phosphate <-> D-fructose-6-phosphate  (cytosol)

73. Glycerophosphodiester glycerophosphohydrolase (rxn00622), EC 3.1.4.46
   H2O + Glycerophosphodiester -> Alcohol + Glycerol-3-phosphate  (cytosol)

74. thiol-containing-reductant:hydroperoxide oxidoreductase (rxn12013), EC 1.11.1.15
   H2O + Alcohol + R-S-S-R -> 2 RSH + ROOH  (cytosol)

75. thiol-containing-reductant:hydroperoxide oxidoreductase (rxn07199), EC 1.11.1.15
   2 RSH + ROOH <-> H2O + ROH + R-S-S-R  (cytosol)

76. G3POA_BS (rxn05269), EC 2.3.1.15
   Glycerol-3-phosphate + 0.1 Palmitoyl-CoA + 0.03 strcoa + 0.03 Myristoyl-CoA + 0.07 fa11coa + 0.17 fa12coa + 0.01 fa1coa + 0.2 fa3coa + 0.34 fa4coa + 0.05 fa6coa <-> CoA + 0.01 1ag3p_BS  (cytosol)

77. glycerol-3-phosphate O-acyltransferase (rxn10410), EC 2.3.1.15
   Glycerol-3-phosphate + 0.1 Palmitoyl-CoA + 0.03 strcoa + 0.03 Myristoyl-CoA + 0.07 Iso-C17:0 CoA + 0.17 Anteiso-C17:0 CoA + 0.01 Iso-C14:0 CoA + 0.2 Iso-C15:0 CoA + 0.34 Anteiso-C15:0 CoA + 0.05 Iso-C16:0 CoA <-> CoA + 0.01 1ag3p_BS  (cytosol)

78. glycerol-3-phosphate acyltransferase (C12:0) (rxn08546), EC 2.3.1.15
   Glycerol-3-phosphate + Dodecanoyl-ACP -> ACP + 1-dodecanoyl-sn-glycerol 3-phosphate  (cytosol)

79. 1-tetradec-7-enoyl-sn-glycerol 3-phosphate O-acyltransferase (n-C14:1) (rxn08085), EC 2.3.1.51
   Tetradecenoyl-ACP + 1-tetradec-7-enoyl-sn-glycerol 3-phosphate <-> ACP + 1,2-ditetradec-7-enoyl-sn-glycerol 3-phosphate  (cytosol)

80. 1-octadec-7-enoyl-sn-glycerol 3-phosphate O-acyltransferase (n-C18:1) (rxn08089), EC 2.3.1.51
   Octadecenoyl-ACP + 1-octadec-11-enoyl-sn-glycerol 3-phosphate <-> ACP + 1,2-dioctadec-11-enoyl-sn-glycerol 3-phosphate  (cytosol)

81. glycerol-3-phosphate acyltransferase (C14:1) (rxn08548), EC 2.3.1.15
   Glycerol-3-phosphate + Tetradecenoyl-ACP <-> ACP + 1-tetradec-7-enoyl-sn-glycerol 3-phosphate  (cytosol)

82. glycerol-3-phosphate acyltransferase (C18:1) (rxn08552), EC 2.3.1.15
   Glycerol-3-phosphate + Octadecenoyl-ACP <-> ACP + 1-octadec-11-enoyl-sn-glycerol 3-phosphate  (cytosol)

83. Lysophospholipase L1 (2-acylglycerophosphotidate, n-C18:1) (periplasm) (rxn08802), EC 3.1.1.5
   H2O + 1-octadec-11-enoyl-sn-glycerol 3-phosphate -> H+ + Glycerol-3-phosphate + octadecenoate  (cytosol)

84. glycerol-3-phosphate acyltransferase (C14:0) (rxn08547), EC 2.3.1.15
   Glycerol-3-phosphate + Myristoyl-ACP -> ACP + 1-tetradecanoyl-sn-glycerol 3-phosphate  (cytosol)

85. 1-tetradecanoyl-sn-glycerol 3-phosphate O-acyltransferase (n-C14:0) (rxn08084), EC 2.3.1.51
   Myristoyl-ACP + 1-tetradecanoyl-sn-glycerol 3-phosphate -> ACP + 1,2-ditetradecanoyl-sn-glycerol 3-phosphate  (cytosol)

86. Lysophospholipase L1 (2-acylglycerophosphotidate, n-C14:0) (periplasm) (rxn08797), EC 3.1.1.5
   H2O + 1-tetradecanoyl-sn-glycerol 3-phosphate -> H+ + Glycerol-3-phosphate + Myristic acid  (cytosol)

87. glycerol-3-phosphate acyltransferase (C16:0) (rxn08549), EC 2.3.1.15
   Glycerol-3-phosphate + Palmitoyl-ACP -> ACP + 1-hexadecanoyl-sn-glycerol 3-phosphate  (cytosol)

88. 1-hexadecanoyl-sn-glycerol 3-phosphate O-acyltransferase (n-C16:0) (rxn08086), EC 2.3.1.51
   Palmitoyl-ACP + 1-hexadecanoyl-sn-glycerol 3-phosphate -> ACP + 1,2-dihexadecanoyl-sn-glycerol 3-phosphate  (cytosol)

89. Lysophospholipase L1 (2-acylglycerophosphotidate, n-C16:0) (periplasm) (rxn08799), EC 3.1.1.5
   H2O + 1-hexadecanoyl-sn-glycerol 3-phosphate -> H+ + Glycerol-3-phosphate + Palmitate  (cytosol)

90. glycerol-3-phosphate acyltransferase (C16:1) (rxn08550), EC 2.3.1.15
   Glycerol-3-phosphate + Hexadecenoyl-ACP -> ACP + 1-hexadec-9-enoyl-sn-glycerol 3-phosphate  (cytosol)

91. 1-hexadec-7-enoyl-sn-glycerol 3-phosphate O-acyltransferase (n-C16:1) (rxn08087), EC 2.3.1.51
   Hexadecenoyl-ACP + 1-hexadec-9-enoyl-sn-glycerol 3-phosphate -> ACP + 1,2-dihexadec-9-enoyl-sn-glycerol 3-phosphate  (cytosol)

92. Lysophospholipase L1 (2-acylglycerophosphotidate, n-C16:1) (periplasm) (rxn08800), EC 3.1.1.5
   H2O + 1-hexadec-9-enoyl-sn-glycerol 3-phosphate -> H+ + Glycerol-3-phosphate + hexadecenoate  (cytosol)

93. glycerol-3-phosphate acyltransferase (C18:0) (rxn08551), EC 2.3.1.15
   Glycerol-3-phosphate + Octadecanoyl-ACP -> ACP + 1-octadecanoyl-sn-glycerol 3-phosphate  (cytosol)

94. 1-octadecanoyl-sn-glycerol 3-phosphate O-acyltransferase (n-C18:0) (rxn08088), EC 2.3.1.51
   Octadecanoyl-ACP + 1-octadecanoyl-sn-glycerol 3-phosphate -> ACP + 1,2-dioctadecanoyl-sn-glycerol 3-phosphate  (cytosol)

95. Lysophospholipase L1 (2-acylglycerophosphotidate, n-C18:0) (periplasm) (rxn08801), EC 3.1.1.5
   H2O + 1-octadecanoyl-sn-glycerol 3-phosphate -> H+ + Glycerol-3-phosphate + ocdca  (cytosol)

96. palmitoyl-glycerol-3-phosphate O-acyltransferase (rxn10202), EC 2.3.1.15
   Glycerol-3-phosphate + Palmitoyl-CoA -> CoA + 1-hexadecanoyl-sn-glycerol 3-phosphate  (cytosol)

97. palmitoyl-1-acylglycerol-3-phosphate O-acyltransferase (rxn10211), EC 2.3.1.51
   Palmitoyl-CoA + 1-hexadecanoyl-sn-glycerol 3-phosphate -> CoA + 1,2-dihexadecanoyl-sn-glycerol 3-phosphate  (cytosol)

98. myristoyl-glycerol-3-phosphate O-acyltransferase (rxn10203), EC 2.3.1.15
   Glycerol-3-phosphate + Myristoyl-CoA -> CoA + 1-tetradecanoyl-sn-glycerol 3-phosphate  (cytosol)

99. myristoyl-1-acylglycerol-3-phosphate O-acyltransferase (rxn10212), EC 2.3.1.51
   Myristoyl-CoA + 1-tetradecanoyl-sn-glycerol 3-phosphate -> CoA + 1,2-ditetradecanoyl-sn-glycerol 3-phosphate  (cytosol)

100. isoheptadecanoyl-glycerol-3-phosphate O-acyltransferase (rxn10205), EC 2.3.1.15
   Glycerol-3-phosphate + fa11coa -> CoA + 1-isoheptadecanoyl-sn-glycerol 3-phosphate  (cytosol)

101. isoheptadecanoyl-1-acylglycerol-3-phosphate O-acyltransferase (rxn10214), EC 2.3.1.51
   fa11coa + 1-isoheptadecanoyl-sn-glycerol 3-phosphate -> CoA + 1,2-diisoheptadecanoyl-sn-glycerol 3-phosphate  (cytosol)

102. anteisoheptadecanoyl-glycerol-3-phosphate O-acyltransferase (rxn10206), EC 2.3.1.15
   Glycerol-3-phosphate + fa12coa -> CoA + 1-anteisoheptadecanoyl-sn-glycerol 3-phosphate  (cytosol)

103. anteisoheptadecanoyl-1-acylglycerol-3-phosphate O-acyltransferase (rxn10215), EC 2.3.1.51
   fa12coa + 1-anteisoheptadecanoyl-sn-glycerol 3-phosphate -> CoA + 1,2-dianteisoheptadecanoyl-sn-glycerol 3-phosphate  (cytosol)

104. isotetradecanoyl-glycerol-3-phosphate O-acyltransferase (rxn10207), EC 2.3.1.15
   Glycerol-3-phosphate + fa1coa -> CoA + 1-isotetradecanoyl-sn-glycerol 3-phosphate  (cytosol)

105. isotetradecanoyl-1-acylglycerol-3-phosphate O-acyltransferase (rxn10216), EC 2.3.1.51
   fa1coa + 1-isotetradecanoyl-sn-glycerol 3-phosphate -> CoA + 1,2-diisotetradecanoyl-sn-glycerol 3-phosphate  (cytosol)

106. isopentadecanoyl-glycerol-3-phosphate O-acyltransferase (rxn10208), EC 2.3.1.15
   Glycerol-3-phosphate + fa3coa -> CoA + 1-isopentadecanoyl-sn-glycerol 3-phosphate  (cytosol)

107. isopentadecanoyl-1-acylglycerol-3-phosphate O-acyltransferase (rxn10217), EC 2.3.1.51
   fa3coa + 1-isopentadecanoyl-sn-glycerol 3-phosphate -> CoA + 1,2-diisopentadecanoyl-sn-glycerol 3-phosphate  (cytosol)

108. anteisopentadecanoyl-glycerol-3-phosphate O-acyltransferase (rxn10209), EC 2.3.1.15
   Glycerol-3-phosphate + fa4coa -> CoA + 1-anteisopentadecanoyl-sn-glycerol 3-phosphate  (cytosol)

109. anteisopentadecanoyl-1-acylglycerol-3-phosphate O-acyltransferase (rxn10218), EC 2.3.1.51
   fa4coa + 1-anteisopentadecanoyl-sn-glycerol 3-phosphate -> CoA + 1,2-dianteisopentadecanoyl-sn-glycerol 3-phosphate  (cytosol)

110. isohexadecanoyl-glycerol-3-phosphate O-acyltransferase (rxn10210), EC 2.3.1.15
   Glycerol-3-phosphate + fa6coa -> CoA + 1-isohexadecanoyl-sn-glycerol 3-phosphate  (cytosol)

111. isohexadecanoyl-1-acylglycerol-3-phosphate O-acyltransferase (rxn10219), EC 2.3.1.51
   fa6coa + 1-isohexadecanoyl-sn-glycerol 3-phosphate -> CoA + 1,2-diisohexadecanoyl-sn-glycerol 3-phosphate  (cytosol)

112. fatty-acid-CoA ligase (octadecanoate transport via vectoral Co-A coupling) (rxn08454), EC 6.2.1.3
   ATP + CoA + H+ + ocdca -> PPi + AMP + strcoa  (cytosol)

113. stearoyl-1-acylglycerol-3-phosphate O-acyltransferase (rxn10213), EC 2.3.1.51
   strcoa + 1-octadecanoyl-sn-glycerol 3-phosphate -> CoA + 1,2-dioctadecanoyl-sn-glycerol 3-phosphate  (cytosol)

114. fatty-acid-CoA ligase (hexadecenoate transport via vectoral Co-A coupling) (rxn08453), EC 6.2.1.3
   ATP + CoA + H+ + hexadecenoate -> PPi + AMP + Hexadecenoyl-CoA  (cytosol)

115. fatty-acid-CoA ligase (octadecenoate transport via vectoral Co-A coupling) (rxn08455), EC 6.2.1.3
   ATP + CoA + H+ + octadecenoate -> PPi + AMP + Octadecenoyl-CoA  (cytosol)

116. Lysophospholipase L1 (2-acylglycerophosphotidate, n-C14:1) (periplasm) (rxn08798), EC 3.1.1.5
   H2O + 1-tetradec-7-enoyl-sn-glycerol 3-phosphate -> H+ + Glycerol-3-phosphate + tetradecenoate  (cytosol)

117. fatty-acid-CoA ligase (tetradecenoate transport via vectoral Co-A coupling) (rxn08451), EC 6.2.1.3
   ATP + CoA + H+ + tetradecenoate -> PPi + AMP + Tetradecenoyl-CoA  (cytosol)

118. 1-tetradecanoyl-sn-glycerol 3-phosphate O-acyltransferase (n-C12:0) (rxn08083), EC 2.3.1.51
   Dodecanoyl-ACP + 1-dodecanoyl-sn-glycerol 3-phosphate -> ACP + 1,2-didodecanoyl-sn-glycerol 3-phosphate  (cytosol)

119. Lysophospholipase L1 (2-acylglycerophosphotidate, n-C12:0) (periplasm) (rxn08796), EC 3.1.1.5
   H2O + 1-dodecanoyl-sn-glycerol 3-phosphate -> H+ + Glycerol-3-phosphate + ddca  (cytosol)

120. fatty-acid-CoA ligase (dodecanoate transport via vectoral Co-A coupling) (rxn08449), EC 6.2.1.3
   ATP + CoA + H+ + ddca -> PPi + AMP + Lauroyl-CoA  (cytosol)

121. Glycerone phosphate phosphohydrolase (alkaline optimum) (rxn00743), EC 3.1.3.1
   H2O + Glycerone-phosphate -> Phosphate + H+ + Glycerone  (cytosol)

122. Dethiobiotin:sulfur sulfurtransferase (rxn00796), EC 2.8.1.6
   2 S + Dethiobiotin -> BIOT + H2S  (cytosol)

123. sn-Glycero-3-phospho-1-inositol glycerophosphohydrolase (rxn00889), EC 3.1.4.44, 3.1.4.46
   H2O + sn-glycero-3-Phospho-1-inositol -> Glycerol-3-phosphate + L-Inositol  (cytosol)

124. S-(5-deoxy-D-ribos-5-yl)-L-homocysteine homocysteine-lyase (rxn00955), EC 4.4.1.21
   H2O + S-Ribosylhomocysteine -> D-Ribose + Homocysteine  (cytosol)

125. Lactose 6-phosphate galactohydrolase (rxn01228), EC 3.2.1.23
   H2O + Lactose-6-phosphate -> Phosphate + H+ + LACT  (cytosol)

126. Lactose galactohydrolase (rxn00816), EC 3.2.1.108, 3.2.1.23
   H2O + LACT -> D-Glucose + Galactose  (cytosol)

127. Amylomaltase (maltohexaose) (rxn08129), EC 2.4.1.25
   Maltose + Maltohexaose <-> D-Glucose + Maltoheptaose  (cytosol)

128. Glucokinase (rxn09502), EC 2.7.1.2
   ATP + D-Glucose -> ADP + beta-D-Glucose 6-phosphate  (cytosol)

129. beta-glucosidase (methyl-alpha-D-glucoside) (rxn09978), EC 3.2.1.21
   H2O + alpha-Methyl-D-glucoside <-> D-Glucose + Methanol  (cytosol)

130. beta-glucosidase (rxn09979), EC 3.2.1.21
   H2O + beta-Methylglucoside <-> D-Glucose + Methanol  (cytosol)

131. aldose-1-epimerase (rxn08582), EC 5.1.3.3
   beta D-Galactose <-> Galactose  (cytosol)

132. butanoate:NAD+ delta2-oxidoreductase (rxn01237), EC 1.3.1.31
   NADH + H+ + 2-Butenoate -> NAD + Butyrate  (cytosol)

133. Isomaltose 6-alpha-D-glucanohydrolase (rxn01259), EC 3.2.1.10
   H2O + Brachiose -> 2 D-Glucose  (cytosol)

134. Pyrimidine-nucleoside:orthophosphate alpha-D-ribosyltransferase (rxn01650), EC 2.4.2.2
   Phosphate + N-D-Ribosylpyrimidine <-> Pyrimidine + Ribose 1-phosphate  (cytosol)

135. Purine nucleoside:orthophosphate ribosyltransferase (rxn01684), EC 2.4.2.1
   Phosphate + H+ + Nebularine <-> Purine + Ribose 1-phosphate  (cytosol)

136. 5alpha-cholestan-3-one:NADP+ delta7-oxidoreductase (rxn01901), EC 1.3.1.22
   NADPH + H+ + Cholestenone -> NADP + 5alpha-Cholestan-3-one  (cytosol)

137. 2-Acyl-sn-glycero-3-phosphocholine acylhydrolase (rxn01982), EC 3.1.1.5
   H2O + 3-Lysolecithin -> Carboxylic acid + H+ + Glycerophosphocholine  (cytosol)

138. dTDPglucose 4-epimerase (rxn02138), EC 5.1.3.2
   dTDPglucose <-> dTDP-galactose  (cytosol)

139. 3'-Ribonucleotide phosphohydrolase (rxn02195), EC 3.1.3.6
   H2O + 3'-Ribonucleotide -> Phosphate + H+ + Ribonucleoside  (cytosol)

140. Nucleoside-2',3'-cyclic-phosphate 3'-nucleotidohydrolase (rxn02454), EC 3.1.4.16
   H2O + 2',3'-Cyclic nucleotide -> Nucleoside 3'-phosphate  (cytosol)

141. Hydrogen selenide:NADP+ oxidoreductase (rxn02570), EC 1.8.1.2
   4 NADPH + 2 H+ + Selenite -> 3 H2O + 4 NADP + Selenide  (cytosol)

142. Galactosylglycerol galactohydrolase (rxn02581), EC 3.2.1.23
   H2O + Galactosylglycerol -> Glycerol + Galactose  (cytosol)

143. Digalactosylceramide galactohydrolase (rxn02822), EC 3.2.1.22
   H2O + Digalactosylceramide -> Galactose + Cerebroside  (cytosol)

144. N-Acetylmuramoyl-Ala amidohydrolase (rxn02875), EC 3.5.1.28
   H2O + N-Acetylmuramoyl-Ala <-> L-Alanine + N-Acetyl-D-muramoate  (cytosol)

145. N-Acetylmuramoyl-Ala amidohydrolase (rxn14346), EC 3.5.1.28
   H2O + N-Acetylmuramoyl-Ala <-> L-Alanine + N-Acetylmuramate  (cytosol)

146. Trihexosylceramide N-acetylhexosaminohydrolase (rxn02922), EC 3.2.1.52
   H2O + Globoside -> N-Acetyl-D-chondrosamine + Trihexosylceramide  (cytosol)

147. 3-Phospho-D-erythronate hydro-lyase (rxn02936), EC 4.2.1.11
   3-Phospho-D-erythronate <-> H2O + Phosphoenol-4-deoxy-3-tetrulosonate  (cytosol)

148. Glycoprotein-N-acetyl-D-glucosaminyl-phospho-D-mannose (rxn03036), EC 3.1.4.45
   H2O + Glycoprotein N-acetyl-D-glucosaminyl-phospho-D-mannose -> N-Acetyl-D-glucosamine + Glycoprotein phospho-D-mannose  (cytosol)

149. Glycodeoxycholate amidohydrolase (rxn03094), EC 3.5.1.24
   H2O + Glycodeoxycholate <-> Glycine + Deoxycholate  (cytosol)

150. Succinyl-CoA:glycine C-succinyl-transferase(decarboxylating) (rxn00600), EC 2.3.1.37
   Glycine + Succinyl-CoA <-> CoA + 2-Amino-3-oxoadipate  (cytosol)

151. Succinyl-CoA:glycine C-succinyl-transferase(decarboxylating) (rxn01627), EC 2.3.1.37
   H+ + 2-Amino-3-oxoadipate -> CO2 + 5-Aminolevulinate  (cytosol)

152. Taurodeoxycholate amidohydrolase (rxn03095), EC 3.5.1.24
   H2O + Taurodeoxycholate <-> Taurine + Deoxycholate  (cytosol)

153. 1-(1-Alkenyl)-sn-glycero-3-phosphocholine acylhydrolase (rxn03102), EC 3.1.1.5
   H2O + 1-Alkenylglycerophosphocholine -> H+ + Glycerophosphocholine + Alkenate  (cytosol)

154. ATP:L-methione S-adenosyltransferase (rxn03264), EC 2.5.1.6
   H2O + ATP + Selenomethionine <-> Phosphate + PPi + Se-Adenosylselenomethionine  (cytosol)

155. dTDP-6-deoxy-L-mannose:NADP+ 4-oxidoreductase (rxn03269), EC 1.1.1.133
   NADPH + H+ + GDP-4-oxo-L-rhamnose -> NADP + GDP-L-rhamnose  (cytosol)

156. rxn03282, EC 1.1.1.1
   NAD + 5beta-Cholestane-3alpha,7alpha,26-triol <-> NADH + H+ + 3alpha,7alpha-Dihydroxy-5beta-cholestan-26-al  (cytosol)

157. Bilirubin beta-diglucuronide glucuronosohydrolase (rxn03387), EC 3.2.1.31
   2 H2O + 4 H+ + Bilirubin-bisglucuronoside -> 2 Glucuronate + D-Urobilinogen  (cytosol)

158. Bilirubin beta-diglucuronide glucuronosohydrolase (rxn11641), EC 1.-.-.-, 3.2.1.31
   2 H2O + 6 H+ + Bilirubin-bisglucuronoside + Donor <-> 2 Glucuronate + D-Urobilinogen + Oxidized donor  (cytosol)

159. Gal-beta1->3GalNAc-beta1->4Gal-beta1->4Glc-beta1->1'Cer (rxn03462), EC 3.2.1.23
   H2O + GA1 -> Galactose + GA2  (cytosol)

160. beta-D-Galactosyl-1,4-beta-D-glucosylceramide (rxn02495), EC 3.2.1.52
   H2O + GA2 -> N-Acetyl-D-chondrosamine + LacCer  (cytosol)

161. Acylneuraminyl hydrolase (rxn03465), EC 3.2.1.18
   H2O + GQ1 -> Neu5Ac + GT1b  (cytosol)

162. rxn03467, EC 3.2.1.18
   H2O + GT1b -> Neu5Ac + GD1b  (cytosol)

163. rxn03548, EC 1.1.1.1
   trans-3-Chloro-2-propene-1-ol -> 2 H+ + 3-Chloroallyl aldehyde  (cytosol)

164. rxn03549, EC 1.1.1.1
   cis-3-Chloro-2-propene-1-ol -> 2 H+ + 3-Chloroallyl aldehyde  (cytosol)

165. 2-Hydroxy-5-methyl-cis,cis-muconic semialdehyde formylhydrolase (rxn03608), EC 3.7.1.9
   H2O + 2-Hydroxy-5-methyl-cis,cis-muconic semialdehyde -> Formate + H+ + 2-Oxohex-trans-4-enoate  (cytosol)

166. Formyl-L-methionyl peptide amidohydrolase (rxn06947), EC 3.5.1.88
   H2O + Formyl-L-methionyl peptide <-> Formate + H+ + Methionyl peptide  (cytosol)

167. D-xylulose-5-phosphate:thiamin diphosphate (rxn04676), EC 2.2.1.1, 2.2.1.3
   TPP + D-Xylulose5-phosphate <-> Glyceraldehyde3-phosphate + 2-(1,2-Dihydroxyethyl)-TPP  (cytosol)

168. D-Sedoheptulose-7-phosphate:thiamin diphosphate (rxn04678), EC 2.2.1.1
   TPP + Sedoheptulose7-phosphate <-> ribose-5-phosphate + 2-(1,2-Dihydroxyethyl)-TPP  (cytosol)

169. L-iditol:NAD+ 2-oxidoreductase (rxn04943), EC 1.1.1.14
   NADH + H+ + L-Sorbose -> NAD + L-Iditol  (cytosol)

170. CoA:NADP+ oxidoreductase (rxn04960), EC 1.8.1.14
   NADPH + H+ + CoA-disulfide -> NADP + 2 CoA  (cytosol)

171. di-trans,poly-cis-decaprenyl-diphosphate:isopentenyl-diphosphate (rxn05030), EC 2.5.1.31
   Isopentenyldiphosphate + all trans Decaprenyl diphosphate -> PPi + Bactoprenyl diphosphate  (cytosol)

172. murein polymerizing transglycosylase 2 (three linked units) (rxn08958)
   Undecaprenyl-diphospho-N-acetylmuramoyl--N-acetylglucosamine-L-ala-D-glu-meso-2-6-diaminopimeloyl-D-ala-D-ala + two linked disacharide pentapeptide murein units (uncrosslinked, middle of chain) <-> Bactoprenyl diphosphate + three linked disacharide pentapeptide murein units (uncrosslinked, middle of chain)  (cytosol)

173. murein crosslinking transpeptidase 1A:(A2pm->D-ala) (periplasm) (rxn08889)
   three linked disacharide pentapeptide murein units (uncrosslinked, middle of chain) <-> 2 D-Alanine + three disacharide linked murein units (pentapeptide crosslinked tetrapeptide (A2pm->D-ala) tetrapeptide corsslinked tetrapeptide (A2pm->D-ala)) (middle of chain)  (cytosol)

174. murein D,D-carboxypeptidase (murein5px4p) (periplasm) (rxn08890), EC 3.4.16.4
   H2O + two disacharide linked murein units, pentapeptide crosslinked tetrapeptide (A2pm->D-ala) (middle of chain) <-> D-Alanine + two disacharide linked murein units, tetrapeptide corsslinked tetrapeptide (A2pm->D-ala) (middle of chain)  (cytosol)

175. murein D,D-carboxypeptidase (murein5px4px4p) (periplasm) (rxn08891), EC 3.4.16.4
   H2O + three disacharide linked murein units (pentapeptide crosslinked tetrapeptide (A2pm->D-ala) tetrapeptide corsslinked tetrapeptide (A2pm->D-ala)) (middle of chain) <-> D-Alanine + three disacharide linked murein units (tetrapeptide crosslinked tetrapeptide (A2pm->D-ala) & tetrapeptide corsslinked tetrapeptide (A2pm->D-ala)) (middle of chain)  (cytosol)

176. murein D,D-carboxypeptidase (murein5p5p) (periplasm) (rxn08892), EC 3.4.16.4
   H2O + two linked disacharide pentapeptide murein units (uncrosslinked, middle of chain) <-> D-Alanine + two linked disacharide pentapeptide and tetrapeptide murein units (uncrosslinked, middle of chain)  (cytosol)

177. murein D,D-carboxypeptidase (murein5p4p) (periplasm) (rxn08893), EC 3.4.16.4
   H2O + two linked disacharide pentapeptide and tetrapeptide murein units (uncrosslinked, middle of chain) <-> D-Alanine + two linked disacharide tetrapeptide murein units (uncrosslinked, middle of chain)  (cytosol)

178. murein D,D-carboxypeptidase (murein5p3p) (periplasm) (rxn08894), EC 3.4.16.4
   H2O + two linked disacharide pentapeptide and tripeptide murein units (uncrosslinked, middle of chain) <-> D-Alanine + two linked disacharide tetrapeptide and tripeptide murein units (uncrosslinked, middle of chain)  (cytosol)

179. murein L,D-carboxypeptidase (murein4p3p) (periplasm) (rxn08929), EC 3.4.17.13
   H2O + two linked disacharide tetrapeptide and tripeptide murein units (uncrosslinked, middle of chain) <-> D-Alanine + two linked disacharide tripeptide murein units (uncrosslinked, middle of chain)  (cytosol)

180. murein D,D-endopeptidase (murein5px4p) (periplasm) (rxn08897)
   H2O + two disacharide linked murein units, pentapeptide crosslinked tetrapeptide (A2pm->D-ala) (middle of chain) <-> two linked disacharide pentapeptide and tetrapeptide murein units (uncrosslinked, middle of chain)  (cytosol)

181. 5'-ribonucleotide phosphohydrolase (rxn05050), EC 3.1.3.5
   H2O + 5'-Ribonucleotide -> Phosphate + H+ + Ribonucleoside  (cytosol)

182. FACOAL140(ISO) (rxn05247), EC 6.2.1.3
   ATP + CoA + H+ + fa1 -> PPi + AMP + fa1coa  (cytosol)

183. FACOAL150(anteiso) (rxn05248), EC 6.2.1.3
   ATP + CoA + H+ + fa4 -> PPi + AMP + fa4coa  (cytosol)

184. FACOAL150(ISO) (rxn05249), EC 6.2.1.3
   ATP + CoA + H+ + fa3 -> PPi + AMP + fa3coa  (cytosol)

185. FACOAL160(ISO) (rxn05250), EC 6.2.1.3
   ATP + CoA + H+ + fa6 -> PPi + AMP + fa6coa  (cytosol)

186. FACOAL170(anteiso) (rxn05251), EC 6.2.1.3
   ATP + CoA + H+ + fa12 -> PPi + AMP + fa12coa  (cytosol)

187. FACOAL170(ISO) (rxn05252), EC 6.2.1.3
   ATP + CoA + H+ + fa11 -> PPi + AMP + fa11coa  (cytosol)